1,4-dihydroxy-2-naphthoate biosynthesis in Nesterenkonia alkaliphila

Class: Quinol/quinone metabolism. Proteins placed by automatic annotation (unreviewed entries).

Sub-pathway: 1,4-dihydroxy-2-naphthoate from chorismate
Step 2 of 7: 2-succinyl-5-enolpyruvyl-6-hydroxy-3-cyclohexene-1-carboxylic-acid synthase (EC 2.2.1.9). Genes: menD (GNZ21_02665, A0A7K1UFM6)
  isochorismate + 2-oxoglutarate + H(+) = 5-enolpyruvoyl-6-hydroxy-2-succinyl-cyclohex-3-ene-1-carboxylate + CO2 [RHEA:25593]
Step 4 of 7: o-succinylbenzoate synthase (EC 4.2.1.113). Genes: menC (GNZ21_02670, A0A7K1UFX2)
  (1R,6R)-6-hydroxy-2-succinyl-cyclohexa-2,4-diene-1-carboxylate = 2-succinylbenzoate + H2O [RHEA:10196]
Step 6 of 7: 1,4-dihydroxy-2-naphthoyl-CoA synthase (EC 4.1.3.36). Genes: menB (GNZ21_07035, A0A7K1UIB1)
  2-succinylbenzoyl-CoA + H(+) = 1,4-dihydroxy-2-naphthoyl-CoA + H2O [RHEA:26562]

Not placed at a step:
Other members. Genes: menC (GNZ21_00950, A0A7K1UEN3), menC (GNZ21_10740, A0A7K1UK75)
